7-cyano-7-deazaguanine biosynthesis in Ferrimonas sediminum

Class: Purine metabolism. Proteins placed by automatic annotation (unreviewed entries).

Member: 6-carboxytetrahydropterin synthase (EC 4.1.2.50). Genes: SAMN04488540_10593 (A0A1G8R8I6)
  7,8-dihydroneopterin 3'-triphosphate + H2O = 6-carboxy-5,6,7,8-tetrahydropterin + triphosphate + acetaldehyde + 2 H(+) [RHEA:27966]
Member: 7-carboxy-7-deazaguanine synthase (EC 4.3.99.3). Genes: queE (SAMN04488540_103269, A0A1G8NZQ7)
  6-carboxy-5,6,7,8-tetrahydropterin + H(+) = 7-carboxy-7-carbaguanine + NH4(+) [RHEA:27974]
Member: 7-cyano-7-deazaguanine synthase (EC 6.3.4.20). Genes: queC (SAMN04488540_1335, A0A1G9BR83)
  7-carboxy-7-carbaguanine + NH4(+) + 2 ATP = 7-cyano-7-carbaguanine + 2 AMP + 2 diphosphate + 2 H(+) [RHEA:27982]
